AGORA2 Anaerococcus senegalensis JC48: Vitamin B12 metabolism
Organism: Anaerococcus senegalensis JC48
7 reactions and 1 gene.

1. Cobinamide adenyltransferase (CBIAT), EC 2.5.1.17
   ATP + Cobinamide + H+ <-> Adenosyl cobinamide + triphosphate(5-)  (cytosol)
   MetaNetX MNXR81868

2. Adenosyl cobinamide kinase (ADOCBIK), EC 2.7.1.156
   Adenosyl cobinamide + ATP -> Adenosyl cobinamide phosphate + ADP + H+  (cytosol)
   MetaNetX MNXR81559

3. Adenosyl cobinamide phosphate guanyltransferase (ACBIPGT), EC 2.7.1.156
   Adenosyl cobinamide phosphate + GTP + H+ -> Adenosine-GDP-cobinamide + Diphosphate  (cytosol)
   MetaNetX MNXR356

4. Adenosylcobalamin 5-phosphate synthase (ADOCBLS), EC 3.1.3.73
   Adenosine-GDP-cobinamide + N1-(alpha-D-ribosyl)-5,6-dimethylbenzimidazole -> Adenosylcobalamin + GMP + H+  (cytosol)
   MetaNetX MNXR81563

5. Oxygen Independent coproporphyrinogen-III oxidase (CPPPGO2), EC 1.3.99.22
   2 S-Adenosyl-L-methionine + Coproporphyrinogen III -> 2 CO2 + 2 5-Deoxyadenosine + 2 L-methionine + Protoporphyrinogen IX  (cytosol)
   MetaNetX MNXR1273

6. alpha-ribazole 5-phosphate phosphatase (RZ5PP), EC 3.1.3.-
   N1-(5-Phospho-alpha-D-ribosyl)-5,6-dimethylbenzimidazole + H2O -> phosphate + N1-(alpha-D-ribosyl)-5,6-dimethylbenzimidazole  (cytosol)
   MetaNetX MNXR4671

7. sirohydrochlorin cobaltochelatase, irreversible (SHCHCC2), EC 4.99.1.3
   Co2+ + sirohydrochlorin -> cobalt-precorrin 2 + H+  (cytosol)
   Genes: ASHG_RS07665
   MetaNetX MNXR85382